Heme biosynthesis in Lichenihabitans psoromatis PAMC 29148

Genome GCF_004323635.1 (Alphaproteobacteria); 12 of 14 orthologous groups present.

- GlnS, Glutamyl-tRNA synthetase (COG0008; EC 6.1.1.17): EY713_RS07095 (WP_170314103.1, 293 aa), EY713_RS17675 (WP_131117399.1, 452 aa), EY713_RS18685 (WP_131117929.1, 475 aa)
  tRNA(Glu) + L-glutamate + ATP = L-glutamyl-tRNA(Glu) + AMP + diphosphate
- HemL, Glutamate-1-semialdehyde aminotransferase (COG0001; EC 5.4.3.8): EY713_RS21650 (WP_131120099.1, 426 aa)
  (S)-4-amino-5-oxopentanoate = 5-aminolevulinate
- HemB, Delta-aminolevulinic acid dehydratase (porphobilinogen synthase) (COG0113; EC 4.2.1.24): EY713_RS18075 (WP_131117616.1, 347 aa)
  2 5-aminolevulinate = porphobilinogen + 2 H2O + H(+)
- HemC, Porphobilinogen deaminase (COG0181; EC 2.5.1.61): EY713_RS19170 (WP_245572792.1, 296 aa)
  4 porphobilinogen + H2O = hydroxymethylbilane + 4 NH4(+)
- HemD, Uroporphyrinogen-III synthase (COG1587; EC 4.2.1.75): EY713_RS19175 (WP_131118190.1, 236 aa)
  hydroxymethylbilane = uroporphyrinogen III + H2O
- HemE, Uroporphyrinogen-III decarboxylase (COG0407; EC 4.1.1.37): EY713_RS05905 (WP_245572979.1, 320 aa)
  uroporphyrinogen III + 4 H(+) = coproporphyrinogen III + 4 CO2
- HemF, Coproporphyrinogen III oxidase, oxygen-dependent (COG0408; EC 1.3.3.3): EY713_RS02160 (WP_131119156.1, 304 aa)
  coproporphyrinogen III + O2 + 2 H(+) = protoporphyrinogen IX + 2 CO2 + 2 H2O
- HemN, Coproporphyrinogen III oxidase, SAM-dependent (COG0635; EC 1.3.98.3): EY713_RS07050 (WP_131114188.1, 388 aa)
  coproporphyrinogen III + 2 S-adenosyl-L-methionine = protoporphyrinogen IX + 2 5'-deoxyadenosine + 2 L-methionine + 2 CO2
- HemY, Protoporphyrinogen IX oxidase (COG1232; EC 1.3.3.4): EY713_RS02270 (WP_131113375.1, 417 aa)
  protoporphyrinogen IX + 3 O2 = protoporphyrin IX + 3 H2O2
- HemJ, Protoporphyrinogen oxidase HemJ (COG1981; EC 1.3.99.-): EY713_RS05900 (WP_131113988.1, 140 aa)
- HemH, Protoheme ferro-lyase (ferrochelatase) (COG0276; EC 4.99.1.1): EY713_RS19770 (WP_245573034.1, 365 aa)
- CysG2, Siroheme synthase (precorrin-2 oxidase/ferrochelatase domain) (COG1648; EC 1.3.1.76): EY713_RS21515 (WP_131119029.1, 366 aa)
  precorrin-2 + NAD(+) = sirohydrochlorin + NADH + 2 H(+)
Not found in this genome: HemA (COG0373), FldA (COG0716)
